# Secondary metabolism > phenolics > flavonoid biosynthesis > polyketide/acetate pathway > enoyl-CoA hydratase (ECH)

Organism: Lonicera japonica
Source: MapMan bin assignment (PLAZA 5.0)

Genes assigned to this bin (1):
- Lj1A600T64

Identifier: 9.2.2.1.1
Parent bin: Secondary metabolism > phenolics > flavonoid biosynthesis > polyketide/acetate pathway
